Organism: Clarias magur. Proteins placed by automatic annotation (unreviewed entries).

Sub-pathway: AMP from 3',5'-cyclic AMP
Step 1 of 1: 3',5'-cyclic-AMP phosphodiesterase (EC 3.1.4.53). Genes: DAT39_003348 (A0A8J4U7W2), DAT39_019776 (A0A8J4WTJ5), pde4d (DAT39_004063, A0A8J4X925), pde4b (DAT39_007087, A0A8J4XEX0), DAT39_002203 (A0A8J4XF92), pde4c (DAT39_000135, A0A8J4XJ75)
  3',5'-cyclic AMP + H2O = AMP + H(+) [RHEA:25277]

Pathway: 3',5'-cyclic AMP degradation (purine metabolism) in Clarias magur.
